Organism: Dorcoceras hygrometricum
Source: PlantRegMap
Method: promoter motif matches that lie in conserved elements or pass the FunTFBS conservation filter

Targets with a functional binding site (FunTFBS) (61):
F511_00655, F511_01147, F511_01329, F511_02039, F511_03116, F511_04478, F511_05432, F511_06648, F511_06934, F511_07251, F511_07514, F511_08745, F511_09269, F511_09808, F511_11424, F511_12122, F511_12201, F511_12517, F511_12839, F511_13563, F511_13612, F511_13728, F511_14955, F511_15519, F511_16042,
F511_16311, F511_17868, F511_17869, F511_18226, F511_18747, F511_19982, F511_20420, F511_20654, F511_21155, F511_22151, F511_22416, F511_23163, F511_23164, F511_24871, F511_25796, F511_25908, F511_27169, F511_27423, F511_27577, F511_28588, F511_30044, F511_30076, F511_30141, F511_30357, F511_30828,
F511_31127, F511_31544, F511_32687, F511_33054, F511_34543, F511_35309, F511_36092, F511_38619, F511_38651, F511_39167, F511_41588

Targets with a motif in a conserved element (193):
F511_00389, F511_00396, F511_01201, F511_01307, F511_02028, F511_02074, F511_02251, F511_02499, F511_02903, F511_03303, F511_03422, F511_03827, F511_04460, F511_04736, F511_04737, F511_04945, F511_05667, F511_05810, F511_05910, F511_05977, F511_06045, F511_06375, F511_06513, F511_06532, F511_06886,
F511_06932, F511_06998, F511_07473, F511_07478, F511_07594, F511_07648, F511_07903, F511_08185, F511_08637, F511_08718, F511_08719, F511_09194, F511_09218, F511_09576, F511_09579, F511_09816, F511_10143, F511_10364, F511_10469, F511_10964, F511_11404, F511_11499, F511_11531, F511_11615, F511_11907,
F511_12054, F511_12146, F511_12451, F511_12454, F511_13056, F511_13142, F511_13143, F511_13603, F511_13725, F511_14265, F511_14330, F511_14360, F511_14549, F511_14615, F511_15992, F511_16117, F511_16127, F511_16645, F511_16751, F511_16930, F511_17889, F511_18123, F511_18354, F511_19029, F511_19157,
F511_19878, F511_20169, F511_20541, F511_20633, F511_20641, F511_20730, F511_21151, F511_21367, F511_21376, F511_21486, F511_21499, F511_21656, F511_21941, F511_22040, F511_22047, F511_22171, F511_22304, F511_22489, F511_23327, F511_23598, F511_23714, F511_23799, F511_23808, F511_24004, F511_24290,
F511_24320, F511_24322, F511_24738, F511_24853, F511_24974, F511_25233, F511_25249, F511_25515, F511_25552, F511_25772, F511_25821, F511_26154, F511_26314, F511_26453, F511_26513, F511_26564, F511_26683, F511_26709, F511_26876, F511_27195, F511_27197, F511_27385, F511_27415, F511_27702, F511_27867,
F511_27965, F511_27970, F511_28023, F511_28243, F511_28249, F511_28257, F511_28814, F511_29049, F511_29064, F511_29127, F511_29277, F511_30358, F511_30662, F511_31105, F511_31123, F511_31243, F511_31298, F511_31472, F511_31637, F511_31685, F511_31857, F511_31900, F511_32107, F511_32830, F511_33021,
F511_33184, F511_33406, F511_33545, F511_33938, F511_33973, F511_34471, F511_34833, F511_35151, F511_35423, F511_35538, F511_35626, F511_35635, F511_35790, F511_35876, F511_36108, F511_36302, F511_36444, F511_36472, F511_36482, F511_36628, F511_36694, F511_36695, F511_36701, F511_36943, F511_37477,
F511_37604, F511_37677, F511_37913, F511_38062, F511_38470, F511_38889, F511_39094, F511_39708, F511_39988, F511_40022, F511_40331, F511_40761, F511_40814, F511_41276, F511_41339, F511_41893, F511_42198, F511_42245

Regulon: F511_14365 targets
